Tetrahydrofolate biosynthesis in Echidnella lutea

Class: Cofactor biosynthesis. Proteins placed by automatic annotation (unreviewed entries).

Sub-pathway: 2-amino-4-hydroxy-6-hydroxymethyl-7,8-dihydropteridine diphosphate from 7,8-dihydroneopterin triphosphate
Step 3 of 4: dihydroneopterin aldolase (EC 4.1.2.25). Genes: SAMN05421640_2519 (A0A239KA27)
  7,8-dihydroneopterin = 6-hydroxymethyl-7,8-dihydropterin + glycolaldehyde [RHEA:10540]

Sub-pathway: 5,6,7,8-tetrahydrofolate from 7,8-dihydrofolate
Step 1 of 1: dihydrofolate reductase (EC 1.5.1.3). Genes: SAMN05421640_1559 (A0A239HXJ4)
  (6S)-5,6,7,8-tetrahydrofolate + NADP(+) = 7,8-dihydrofolate + NADPH + H(+) [RHEA:15009]

Not placed at a step:
Other members. Genes: SAMN05421640_3532 (A0A239M1L5)
